# RrC13650_p1 targets

Organism: Raphanus raphanistrum
Source: PlantRegMap
Method: promoter scan with the factor's binding motif, no further support

Genes with the motif in their promoter (2273):
RrC10008_p1, RrC10009_p1, RrC1000_p1, RrC10019_p1, RrC10028_p1, RrC1003_p7, RrC10044_p2, RrC1005_p2, RrC10079_p5, RrC1007_p4, RrC10090_p1, RrC100_p7, RrC10101_p1, RrC10108_p3, RrC10116_p1, RrC10125_p1, RrC10127_p4, RrC1013_p6, RrC1013_p7, RrC1014_p2, RrC10173_p1, RrC1017_p4, RrC10185_p2, RrC1018_p2, RrC10194_p2,
RrC1020_p2, RrC1020_p4, RrC10237_p1, RrC10244_p1, RrC10253_p1, RrC10253_p2, RrC10259_p2, RrC1025_p3, RrC1025_p4, RrC10265_p1, RrC1026_p3, RrC10274_p1, RrC1029_p2, RrC102_p12, RrC102_p6, RrC10305_p1, RrC10316_p1, RrC1033_p1, RrC10342_p1, RrC10347_p1, RrC10350_p1, RrC10367_p1, RrC10376_p3, RrC1037_p5, RrC1038_p5,
RrC10390_p1, RrC10405_p1, RrC10405_p2, RrC10420_p1, RrC10438_p2, RrC1044_p2, RrC10450_p1, RrC10457_p1, RrC10484_p4, RrC10490_p1, RrC1049_p6, RrC1051_p4, RrC1051_p5, RrC10528_p1, RrC10542_p2, RrC10550_p1, RrC10583_p1, RrC10612_p1, RrC1061_p3, RrC1061_p6, RrC10626_p2, RrC10637_p1, RrC1064_p4, RrC10654_p1, RrC10654_p3,
RrC10658_p3, RrC10678_p1, RrC10679_p1, RrC106_p2, RrC10700_p2, RrC1071_p2, RrC10727_p1, RrC10733_p1, RrC10753_p1, RrC1077_p3, RrC1078_p2, RrC10803_p1, RrC10843_p1, RrC1086_p2, RrC1087_p3, RrC10882_p1, RrC1088_p5, RrC10895_p1, RrC10896_p2, RrC1092_p2, RrC1092_p3, RrC10935_p1, RrC1093_p1, RrC1093_p2, RrC1093_p3,
RrC1095_p4, RrC10971_p2, RrC10993_p1, RrC1099_p3, RrC1099_p5, RrC1100_p3, RrC1101_p2, RrC11030_p3, RrC11043_p2, RrC11044_p1, RrC11051_p1, RrC1105_p2, RrC11084_p1, RrC1108_p2, RrC11096_p1, RrC110_p4, RrC11100_p1, RrC1113_p4, RrC11148_p3, RrC1115_p4, RrC1117_p4, RrC11186_p1, RrC11189_p1, RrC111_p1, RrC1120_p2,
RrC11222_p2, RrC11248_p1, RrC1124_p1, RrC1124_p5, RrC11259_p2, RrC1125_p3, RrC11277_p1, RrC11281_p1, RrC11282_p2, RrC1128_p6, RrC11311_p1, RrC11320_p4, RrC11330_p1, RrC1133_p1, RrC1135_p1, RrC1137_p2, RrC11385_p2, RrC11388_p1, RrC11415_p1, RrC11415_p2, RrC11431_p1, RrC11446_p1, RrC11449_p2, RrC1145_p8, RrC1148_p4,
RrC1148_p7, RrC11491_p1, RrC11494_p2, RrC114_p3, RrC1150_p3, RrC11510_p1, RrC11528_p1, RrC1152_p2, RrC1152_p3, RrC1152_p5, RrC11530_p1, RrC1153_p6, RrC11541_p2, RrC1154_p3, RrC11552_p2, RrC1156_p6, RrC11574_p3, RrC11598_p1, RrC1159_p3, RrC11615_p1, RrC11624_p1, RrC11663_p1, RrC11666_p2, RrC1168_p1, RrC11700_p2,
RrC11708_p2, RrC11712_p1, RrC11713_p1, RrC1171_p1, RrC1173_p2, RrC11741_p2, RrC11777_p1, RrC117_p1, RrC11800_p1, RrC1181_p4, RrC1183_p1, RrC1183_p3, RrC1184_p3, RrC1184_p4, RrC11855_p1, RrC11868_p1, RrC1186_p2, RrC11872_p1, RrC11885_p2, RrC11909_p2, RrC1190_p2, RrC1192_p2, RrC1192_p4, RrC11947_p2, RrC11958_p1,
RrC11958_p2, RrC1195_p1, RrC1196_p4, RrC11971_p1, RrC11987_p1, RrC1198_p5, RrC1198_p6, RrC11_p12, RrC11_p9, RrC1200_p7, RrC1201_p4, RrC12036_p1, RrC1205_p1, RrC1206_p2, RrC1206_p3, RrC1206_p4, RrC12092_p1, RrC12106_p2, RrC12117_p1, RrC12146_p2, RrC1214_p2, RrC12181_p1, RrC12199_p2, RrC121_p1, RrC121_p4,
RrC121_p6, RrC12216_p1, RrC12217_p2, RrC12231_p4, RrC12231_p5, RrC12283_p3, RrC12312_p1, RrC12333_p2, RrC12336_p2, RrC1233_p8, RrC1234_p1, RrC1236_p2, RrC12396_p2, RrC1239_p4, RrC123_p1, RrC12418_p1, RrC12439_p1, RrC1243_p1, RrC1244_p3, RrC1245_p1, RrC12477_p1, RrC12488_p1, RrC1250_p1, RrC12510_p3, RrC12512_p1,
RrC1251_p2, RrC1252_p2, RrC12540_p1, RrC12540_p2, RrC1254_p1, RrC12555_p1, RrC12555_p2, RrC12595_p1, RrC125_p4, RrC125_p8, RrC12641_p1, RrC12645_p2, RrC12665_p1, RrC1267_p1, RrC1268_p4, RrC12690_p2, RrC126_p1, RrC12757_p3, RrC12761_p3, RrC127_p2, RrC127_p3, RrC12803_p2, RrC1282_p6, RrC12838_p1, RrC1283_p5,
RrC1284_p7, RrC12857_p1, RrC12884_p1, RrC12888_p2, RrC128_p2, RrC128_p3, RrC12960_p1, RrC1299_p4, RrC1300_p1, RrC1301_p4, RrC13064_p2, RrC130_p4, RrC13100_p1, RrC13103_p2, RrC1310_p6, RrC13111_p1, RrC13118_p1, RrC1311_p3, RrC13127_p1, RrC1313_p4, RrC13149_p2, RrC13155_p1, RrC1315_p3, RrC13165_p2, RrC1317_p4,
RrC131_p8, RrC13205_p1, RrC13208_p2, RrC13239_p1, RrC13242_p1, RrC13259_p2, RrC13267_p1, RrC1326_p2, RrC1326_p3, RrC1328_p1, RrC13304_p1, RrC1333_p5, RrC1334_p6, RrC13350_p1, RrC1336_p2, RrC13378_p1, RrC13382_p1, RrC13402_p2, RrC1340_p5, RrC1344_p4, RrC13466_p3, RrC13472_p2, RrC13510_p1, RrC1351_p6, RrC13522_p1,
RrC13529_p1, RrC1352_p2, RrC13547_p1, RrC13554_p1, RrC13554_p2, RrC1357_p2, RrC13595_p2, RrC135_p5, RrC13606_p1, RrC1361_p2, RrC1362_p5, RrC13634_p1, RrC13663_p1, RrC13667_p1, RrC1366_p4, RrC13671_p1, RrC136_p9, RrC1372_p6, RrC13761_p1, RrC1379_p2, RrC13806_p1, RrC1382_p4, RrC1383_p1, RrC1383_p5, RrC1384_p2,
RrC13851_p1, RrC13862_p2, RrC13873_p1, RrC1387_p4, RrC13886_p2, RrC1388_p1, RrC1388_p3, RrC13891_p1, RrC1389_p3, RrC138_p2, RrC13904_p1, RrC1390_p2, RrC1390_p3, RrC13928_p1, RrC139_p4, RrC13_p10, RrC13_p11, RrC14034_p1, RrC1406_p5, RrC1407_p4, RrC1409_p1, RrC14115_p1, RrC14127_p2, RrC1412_p2, RrC1412_p3,
RrC14140_p1, RrC14168_p2, RrC14191_p2, RrC14200_p1, RrC14207_p1, RrC14270_p1, RrC14273_p1, RrC14285_p1, RrC14297_p1, RrC1431_p3, RrC14324_p2, RrC1432_p5, RrC14358_p1, RrC1435_p4, RrC14373_p1, RrC1439_p1, RrC1440_p1, RrC14426_p1, RrC14432_p2, RrC14441_p1, RrC14458_p1, RrC1445_p2, RrC1448_p1, RrC14505_p1, RrC1450_p6,
RrC14514_p1, RrC14530_p1, RrC14542_p1, RrC14570_p1, RrC14626_p1, RrC14648_p1, RrC14652_p1, RrC14653_p1, RrC14656_p1, RrC14656_p2, RrC14686_p1, RrC14690_p1, RrC1472_p1, RrC1472_p4, RrC14741_p2, RrC1476_p2, RrC1476_p5, RrC14779_p2, RrC1477_p1, RrC14786_p1, RrC1479_p1, RrC14827_p1, RrC14827_p2, RrC14880_p1, RrC14897_p2,
RrC1490_p5, RrC1491_p2, RrC14925_p1, RrC1492_p1, RrC14959_p1, RrC14960_p1, RrC14970_p1, RrC1497_p1, RrC14_p15, RrC1501_p4, RrC15031_p2, RrC1504_p5, RrC1508_p4, RrC15095_p1, RrC15097_p2, RrC15127_p1, RrC15134_p2, RrC1516_p5, RrC1516_p6, RrC15175_p1, RrC15209_p1, RrC1520_p1, RrC1522_p1, RrC15245_p2, RrC1525_p5,
RrC15281_p2, RrC15312_p1, RrC15317_p1, RrC1531_p6, RrC1534_p4, RrC15351_p1, RrC1535_p2, RrC1537_p1, RrC1539_p4, RrC153_p8, RrC15406_p1, RrC15407_p1, RrC1543_p1, RrC15448_p1, RrC1544_p5, RrC15452_p2, RrC15458_p1, RrC1545_p1, RrC154_p9, RrC15515_p1, RrC15551_p1, RrC15555_p1, RrC1555_p4, RrC15589_p1, RrC15596_p1,
RrC1560_p2, RrC1561_p3, RrC15623_p1, RrC15635_p1, RrC15646_p1, RrC15658_p1, RrC15661_p1, RrC15687_p1, RrC1572_p3, RrC15748_p2, RrC1574_p3, RrC15765_p2, RrC15786_p1, RrC1579_p2, RrC1580_p4, RrC1583_p3, RrC1584_p3, RrC1585_p2, RrC15895_p2, RrC158_p5, RrC158_p6, RrC1590_p1, RrC15910_p1, RrC15916_p1, RrC15928_p1,
RrC15939_p2, RrC15946_p2, RrC15_p15, RrC15_p5, RrC16007_p1, RrC1605_p2, RrC1605_p4, RrC1605_p5, RrC16073_p1, RrC16076_p1, RrC1609_p6, RrC16114_p1, RrC1612_p3, RrC16130_p1, RrC16149_p1, RrC1615_p4, RrC16193_p2, RrC161_p5, RrC1620_p4, RrC16245_p1, RrC1627_p3, RrC16301_p1, RrC16312_p1, RrC1633_p3, RrC1635_p2,
RrC163_p6, RrC16446_p2, RrC16452_p1, RrC16461_p1, RrC16469_p1, RrC16475_p2, RrC16479_p2, RrC16487_p2, RrC16490_p1, RrC16491_p1, RrC16497_p1, RrC16499_p1, RrC164_p6, RrC1653_p3, RrC1654_p3, RrC1655_p1, RrC16578_p1, RrC1657_p3, RrC1659_p4, RrC16604_p1, RrC1660_p5, RrC1660_p6, RrC16623_p2, RrC1662_p1, RrC1666_p2,
RrC16705_p2, RrC16709_p1, RrC16758_p2, RrC16797_p1, RrC167_p8, RrC16837_p2, RrC1686_p3, RrC168_p2, RrC1690_p3, RrC1692_p1, RrC16966_p1, RrC16972_p2, RrC16992_p1, RrC16999_p1, RrC16_p13, RrC17005_p1, RrC17019_p1, RrC1703_p2, RrC17074_p1, RrC1707_p2, RrC17083_p1, RrC17086_p1, RrC1708_p1, RrC1709_p3, RrC1711_p3,
RrC17121_p1, RrC17138_p2, RrC17150_p1, RrC1717_p4, RrC1717_p5, RrC17196_p1, RrC1719_p4, RrC17203_p1, RrC1721_p6, RrC1729_p3, RrC17316_p1, RrC17325_p2, RrC1733_p3, RrC1735_p2, RrC17361_p1, RrC173_p12, RrC17411_p1, RrC17419_p1, RrC17436_p1, RrC1743_p4, RrC1744_p2, RrC17472_p1, RrC17472_p2, RrC1749_p1, RrC174_p4,
RrC174_p6, RrC174_p7, RrC174_p8, RrC1750_p1, RrC17516_p1, RrC17518_p2, RrC1756_p1, RrC1756_p2, RrC1758_p8, RrC17675_p1, RrC17697_p2, RrC17712_p1, RrC17714_p2, RrC17717_p1, RrC1775_p3, RrC1778_p1, RrC1779_p1, RrC17816_p2, RrC17821_p2, RrC1782_p1, RrC17849_p2, RrC17860_p1, RrC1787_p5, RrC1789_p6, RrC1791_p2,
RrC17922_p1, RrC17935_p1, RrC17951_p1, RrC17951_p2, RrC17964_p1, RrC17992_p1, RrC1804_p4, RrC1805_p4, RrC18152_p1, RrC1815_p5, RrC1819_p1, RrC18221_p1, RrC1822_p3, RrC18255_p2, RrC18258_p1, RrC18258_p2, RrC1826_p3, RrC18282_p1, RrC1829_p3, RrC1829_p6, RrC18310_p1, RrC18312_p1, RrC18312_p2, RrC18331_p1, RrC1835_p1,
RrC1836_p6, RrC1837_p1, RrC1837_p2, RrC183_p7, RrC18423_p1, RrC18428_p1, RrC1843_p1, RrC18456_p1, RrC1847_p2, RrC18516_p1, RrC18537_p1, RrC1856_p1, RrC1859_p6, RrC1865_p1, RrC18670_p1, RrC18701_p1, RrC18792_p1, RrC187_p6, RrC18805_p1, RrC18811_p1, RrC1883_p2, RrC18862_p1, RrC1886_p1, RrC18878_p1, RrC1887_p4,
RrC1889_p3, RrC188_p7, RrC18908_p1, RrC18921_p1, RrC18922_p1, RrC1894_p1, RrC18961_p2, RrC1897_p3, RrC1897_p5, RrC18984_p2, RrC18_p2, RrC19007_p1, RrC19054_p1, RrC1905_p2, RrC1905_p3, RrC19074_p1, RrC190_p1, RrC19120_p1, RrC19124_p1, RrC19125_p1, RrC1915_p1, RrC1916_p1, RrC191_p3, RrC1922_p4, RrC192_p9,
RrC1931_p1, RrC19320_p1, RrC1933_p3, RrC1937_p3, RrC19386_p1, RrC19400_p1, RrC1940_p3, RrC19442_p1, RrC1946_p4, RrC1949_p1, RrC19508_p1, RrC1950_p2, RrC1950_p3, RrC1953_p3, RrC1953_p4, RrC1956_p6, RrC195_p1, RrC19606_p1, RrC1962_p1, RrC1964_p2, RrC19651_p1, RrC19662_p1, RrC19684_p1, RrC196_p8, RrC1971_p2,
RrC19732_p1, RrC19747_p1, RrC19761_p1, RrC19761_p2, RrC1976_p1, RrC19800_p2, RrC1981_p5, RrC1984_p3, RrC19905_p1, RrC1990_p1, RrC1993_p3, RrC1994_p2, RrC19977_p1, RrC19_p3, RrC1_p13, RrC1_p16, RrC1_p21, RrC1_p8, RrC20018_p1, RrC2001_p2, RrC2001_p5, RrC2003_p3, RrC20059_p1, RrC20059_p2, RrC20098_p1,
RrC20104_p1, RrC2024_p3, RrC202_p1, RrC2032_p1, RrC2036_p3, RrC20376_p1, RrC20502_p1, RrC20507_p1, RrC2052_p2, RrC20531_p1, RrC2053_p3, RrC2055_p6, RrC20585_p1, RrC2058_p3, RrC2059_p5, RrC2060_p5, RrC20639_p1, RrC2063_p1, RrC2067_p2, RrC2067_p5, RrC2068_p3, RrC2068_p4, RrC2073_p3, RrC2076_p2, RrC2083_p2,
RrC2083_p3, RrC20849_p1, RrC20850_p1, RrC20858_p1, RrC20864_p1, RrC20870_p1, RrC2088_p1, RrC20897_p1, RrC2090_p1, RrC2090_p5, RrC2092_p5, RrC2093_p3, RrC2093_p4, RrC2095_p5, RrC2097_p2, RrC209_p4, RrC209_p5, RrC209_p6, RrC2102_p4, RrC21035_p1, RrC2105_p2, RrC2107_p9, RrC2108_p2, RrC2108_p4, RrC21122_p1,
RrC2114_p2, RrC2115_p4, RrC2118_p3, RrC211_p4, RrC211_p6, RrC2121_p2, RrC21220_p1, RrC21224_p2, RrC21263_p1, RrC2126_p3, RrC21317_p1, RrC21319_p1, RrC21327_p1, RrC2137_p3, RrC2137_p4, RrC21383_p1, RrC21389_p1, RrC213_p3, RrC21418_p1, RrC2141_p3, RrC21438_p1, RrC2146_p1, RrC2146_p5, RrC2149_p1, RrC214_p6,
RrC21502_p1, RrC21530_p1, RrC21540_p1, RrC2155_p1, RrC21561_p1, RrC21561_p2, RrC21587_p1, RrC215_p1, RrC21618_p1, RrC2161_p2, RrC21645_p1, RrC2172_p3, RrC2174_p2, RrC21753_p1, RrC21789_p1, RrC2181_p6, RrC21826_p1, RrC2183_p1, RrC2183_p4, RrC218_p1, RrC2190_p4, RrC21930_p1, RrC2193_p2, RrC2196_p2, RrC21973_p1,
RrC2199_p1, RrC22003_p1, RrC22060_p2, RrC2206_p2, RrC2213_p2, RrC2213_p3, RrC2218_p3, RrC22202_p1, RrC22240_p1, RrC22251_p1, RrC22350_p1, RrC22380_p1, RrC22393_p1, RrC223_p1, RrC2241_p4, RrC2244_p2, RrC2245_p1, RrC2249_p1, RrC2249_p3, RrC22509_p1, RrC2254_p2, RrC2254_p6, RrC225_p4, RrC2260_p4, RrC2264_p1,
RrC2266_p2, RrC22732_p1, RrC227_p3, RrC2283_p3, RrC22846_p1, RrC2287_p1, RrC2287_p4, RrC22894_p1, RrC2289_p1, RrC22913_p1, RrC2293_p3, RrC2294_p1, RrC2298_p2, RrC2299_p1, RrC22_p12, RrC22_p2, RrC2306_p1, RrC2307_p1, RrC2307_p2, RrC230_p1, RrC23120_p1, RrC23189_p1, RrC2331_p1, RrC2332_p4, RrC23351_p1,
RrC23369_p1, RrC2341_p3, RrC23476_p1, RrC234_p6, RrC23567_p1, RrC23595_p1, RrC23600_p1, RrC2364_p2, RrC2364_p3, RrC23764_p1, RrC23803_p1, RrC2381_p2, RrC23848_p1, RrC2389_p1, RrC238_p4, RrC23904_p1, RrC23916_p1, RrC23940_p1, RrC2395_p4, RrC2397_p4, RrC24034_p1, RrC24061_p1, RrC2407_p5, RrC24090_p1, RrC240_p3,
RrC2412_p3, RrC24145_p1, RrC2418_p3, RrC24199_p1, RrC24234_p1, RrC2426_p1, RrC24288_p1, RrC2430_p2, RrC2432_p1, RrC24347_p1, RrC2438_p2, RrC24424_p1, RrC2445_p5, RrC2447_p1, RrC24489_p1, RrC244_p4, RrC24521_p1, RrC24569_p1, RrC2458_p6, RrC245_p1, RrC2461_p4, RrC2467_p2, RrC246_p2, RrC246_p4, RrC246_p5,
RrC24707_p1, RrC24713_p1, RrC24798_p1, RrC247_p4, RrC24813_p1, RrC2481_p3, RrC24825_p1, RrC2483_p3, RrC2484_p1, RrC2490_p1, RrC24972_p1, RrC249_p2, RrC24_p4, RrC2500_p1, RrC25034_p1, RrC250_p3, RrC250_p6, RrC251_p2, RrC2520_p3, RrC25258_p1, RrC25266_p1, RrC252_p3, RrC2544_p1, RrC2545_p3, RrC25463_p1,
RrC2548_p2, RrC25511_p2, RrC25524_p1, RrC2556_p2, RrC25570_p1, RrC2560_p1, RrC25625_p1, RrC2568_p1, RrC25694_p1, RrC25730_p1, RrC2575_p3, RrC25768_p1, RrC2576_p1, RrC2579_p2, RrC257_p1, RrC257_p4, RrC2589_p2, RrC2589_p4, RrC258_p3, RrC2592_p1, RrC2600_p2, RrC2600_p6, RrC2604_p3, RrC26050_p1, RrC26091_p1,
RrC2609_p2, RrC26123_p1, RrC2613_p1, RrC2615_p1, RrC2615_p3, RrC26193_p2, RrC2632_p3, RrC2644_p2, RrC2646_p1, RrC26516_p1, RrC2655_p2, RrC2658_p1, RrC26605_p1, RrC26610_p1, RrC2661_p1, RrC26641_p1, RrC2671_p2, RrC2671_p3, RrC26765_p1, RrC26860_p1, RrC2688_p1, RrC2691_p1, RrC2691_p2, RrC2694_p4, RrC2707_p1,
RrC270_p3, RrC27111_p1, RrC27131_p1, RrC2713_p5, RrC27214_p1, RrC27218_p1, RrC2726_p3, RrC272_p10, RrC272_p2, RrC272_p6, RrC272_p9, RrC27313_p1, RrC27369_p1, RrC2736_p2, RrC27441_p1, RrC27448_p1, RrC2746_p2, RrC27524_p1, RrC275_p1, RrC27608_p1, RrC2763_p4, RrC27713_p1, RrC27714_p1, RrC27727_p1, RrC2773_p3,
RrC2776_p1, RrC2779_p2, RrC27801_p1, RrC2786_p3, RrC2788_p2, RrC2798_p2, RrC28046_p1, RrC2816_p1, RrC2816_p2, RrC28178_p1, RrC2818_p2, RrC2819_p4, RrC2819_p5, RrC281_p9, RrC2823_p4, RrC2828_p3, RrC28316_p1, RrC28373_p1, RrC28388_p1, RrC283_p10, RrC283_p7, RrC283_p8, RrC283_p9, RrC2848_p3, RrC2856_p5,
RrC2864_p2, RrC2866_p3, RrC286_p8, RrC286_p9, RrC2871_p1, RrC28733_p1, RrC28757_p2, RrC2877_p1, RrC28815_p1, RrC28848_p1, RrC288_p9, RrC2894_p4, RrC2896_p2, RrC28999_p1, RrC2899_p2, RrC2899_p4, RrC289_p7, RrC28_p12, RrC28_p2, RrC29005_p1, RrC29018_p1, RrC2902_p2, RrC2902_p3, RrC2903_p1, RrC2903_p2,
RrC2904_p1, RrC29074_p1, RrC2909_p1, RrC2909_p5, RrC290_p9, RrC29151_p1, RrC29168_p1, RrC291_p3, RrC291_p4, RrC29242_p1, RrC292_p5, RrC2944_p2, RrC2944_p3, RrC2945_p3, RrC294_p1, RrC2950_p4, RrC29517_p1, RrC2952_p1, RrC29559_p1, RrC29588_p1, RrC2959_p3, RrC295_p5, RrC29602_p1, RrC2964_p2, RrC2964_p3,
RrC296_p2, RrC296_p4, RrC2975_p1, RrC297_p5, RrC298_p2, RrC2992_p1, RrC2993_p2, RrC29948_p1, RrC29972_p1, RrC299_p3, RrC299_p4, RrC29_p12, RrC2_p12, RrC3009_p3, RrC300_p7, RrC3020_p2, RrC3030_p1, RrC30333_p1, RrC3036_p2, RrC303_p5, RrC303_p6, RrC3044_p1, RrC30486_p1, RrC304_p3, RrC3058_p1,
RrC3059_p1, RrC3059_p2, RrC3062_p3, RrC30642_p1, RrC3066_p4, RrC30762_p1, RrC30783_p1, RrC307_p1, RrC3086_p2, RrC3088_p2, RrC3089_p1, RrC30924_p1, RrC3093_p2, RrC3094_p2, RrC3096_p1, RrC3097_p2, RrC31026_p1, RrC3105_p3, RrC31098_p1, RrC310_p10, RrC310_p9, RrC31159_p1, RrC31273_p1, RrC31307_p1, RrC3135_p3,
RrC3139_p2, RrC313_p11, RrC313_p12, RrC3140_p1, RrC3144_p4, RrC314_p10, RrC3153_p3, RrC3153_p6, RrC3154_p2, RrC315_p8, RrC3162_p1, RrC31751_p1, RrC317_p5, RrC3180_p3, RrC3183_p1, RrC318_p3, RrC31903_p1, RrC3191_p3, RrC31936_p1, RrC3195_p1, RrC3197_p1, RrC3201_p1, RrC3203_p2, RrC3208_p2, RrC320_p4,
RrC32129_p1, RrC321_p4, RrC3225_p1, RrC32308_p1, RrC323_p5, RrC3242_p2, RrC3253_p4, RrC3254_p3, RrC32558_p1, RrC32694_p1, RrC32744_p1, RrC3277_p4, RrC328_p1, RrC328_p4, RrC32940_p1, RrC3295_p1, RrC329_p2, RrC3309_p2, RrC330_p2, RrC33142_p1, RrC3314_p1, RrC33177_p1, RrC331_p5, RrC332_p1, RrC332_p3,
RrC332_p5, RrC3333_p3, RrC33507_p1, RrC3353_p2, RrC33619_p1, RrC33670_p1, RrC3373_p1, RrC3379_p2, RrC3388_p1, RrC3389_p2, RrC3398_p3, RrC33_p8, RrC33_p9, RrC3400_p1, RrC3415_p4, RrC3416_p1, RrC341_p3, RrC34245_p1, RrC3428_p3, RrC34307_p1, RrC3430_p4, RrC34315_p1, RrC34322_p1, RrC3435_p2, RrC3435_p3,
RrC343_p5, RrC34520_p1, RrC3458_p2, RrC34824_p1, RrC3487_p2, RrC34_p13, RrC3505_p3, RrC3507_p4, RrC35293_p1, RrC353_p10, RrC353_p2, RrC3540_p2, RrC3540_p3, RrC3545_p3, RrC3548_p1, RrC354_p3, RrC354_p8, RrC35538_p1, RrC3554_p1, RrC35638_p1, RrC356_p4, RrC35721_p1, RrC3579_p2, RrC358_p5, RrC36009_p1,
RrC3600_p1, RrC3601_p1, RrC3603_p2, RrC3615_p1, RrC3616_p4, RrC36386_p1, RrC36415_p1, RrC3643_p1, RrC3646_p2, RrC364_p3, RrC364_p4, RrC365_p7, RrC3668_p2, RrC36720_p1, RrC3672_p4, RrC36735_p1, RrC3676_p2, RrC3690_p2, RrC3693_p3, RrC3695_p1, RrC3702_p1, RrC3704_p3, RrC3707_p2, RrC3708_p1, RrC370_p2,
RrC37158_p1, RrC3718_p3, RrC3720_p2, RrC3723_p2, RrC3733_p2, RrC37349_p1, RrC3735_p7, RrC37525_p1, RrC3752_p4, RrC3757_p1, RrC375_p4, RrC376_p4, RrC3770_p1, RrC377_p10, RrC377_p6, RrC377_p9, RrC3785_p2, RrC378_p8, RrC3796_p3, RrC3799_p2, RrC37_p9, RrC38086_p1, RrC3808_p1, RrC3809_p3, RrC3809_p4,
RrC380_p10, RrC380_p13, RrC380_p9, RrC3813_p1, RrC3816_p3, RrC38182_p1, RrC3823_p2, RrC3825_p1, RrC3826_p3, RrC3846_p2, RrC3847_p4, RrC38572_p1, RrC3859_p1, RrC3861_p2, RrC38676_p1, RrC3872_p1, RrC38805_p1, RrC388_p1, RrC3894_p2, RrC3898_p1, RrC38_p14, RrC38_p15, RrC38_p6, RrC38_p7, RrC3902_p3,
RrC39065_p1, RrC3906_p3, RrC3908_p6, RrC3913_p1, RrC3914_p1, RrC391_p7, RrC3923_p4, RrC3926_p1, RrC3933_p2, RrC3939_p1, RrC3956_p3, RrC3962_p2, RrC3973_p1, RrC397_p4, RrC397_p5, RrC3984_p1, RrC398_p2, RrC3995_p4, RrC39_p11, RrC3_p2, RrC40016_p1, RrC4001_p1, RrC400_p4, RrC40144_p1, RrC40156_p1,
RrC4019_p1, RrC4022_p1, RrC4022_p2, RrC4022_p4, RrC4029_p1, RrC4039_p3, RrC4040_p2, RrC4063_p2, RrC4069_p2, RrC4072_p2, RrC4074_p1, RrC4082_p3, RrC4086_p1, RrC40946_p1, RrC4096_p3, RrC4097_p1, RrC40_p10, RrC4102_p2, RrC4109_p2, RrC41194_p1, RrC4122_p3, RrC4130_p2, RrC41383_p1, RrC4153_p2, RrC4157_p2,
RrC4178_p2, RrC417_p3, RrC417_p7, RrC41836_p1, RrC4189_p1, RrC418_p1, RrC4193_p1, RrC4193_p3, RrC4195_p5, RrC4195_p6, RrC41997_p1, RrC4199_p3, RrC419_p4, RrC4210_p1, RrC421_p8, RrC421_p9, RrC4229_p3, RrC4236_p4, RrC4249_p1, RrC4252_p2, RrC425_p10, RrC426_p1, RrC4270_p5, RrC4270_p6, RrC4275_p1,
RrC4279_p3, RrC4286_p1, RrC4289_p2, RrC4289_p4, RrC42_p5, RrC4300_p2, RrC4304_p3, RrC4306_p1, RrC4309_p1, RrC430_p4, RrC4318_p2, RrC4332_p3, RrC4346_p3, RrC4350_p2, RrC4356_p1, RrC435_p5, RrC4372_p2, RrC4379_p3, RrC437_p1, RrC4382_p5, RrC438_p4, RrC438_p5, RrC4391_p1, RrC4393_p3, RrC4395_p1,
RrC4395_p5, RrC439_p5, RrC43_p15, RrC4408_p2, RrC4416_p4, RrC441_p4, RrC4438_p2, RrC4449_p1, RrC4461_p1, RrC4470_p6, RrC4482_p1, RrC4483_p4, RrC4488_p2, RrC4491_p3, RrC4497_p1, RrC44_p3, RrC44_p9, RrC4501_p1, RrC4505_p2, RrC4505_p4, RrC45076_p1, RrC4518_p1, RrC451_p4, RrC4526_p2, RrC4526_p3,
RrC4549_p2, RrC4549_p3, RrC4558_p3, RrC455_p7, RrC4562_p2, RrC4565_p5, RrC456_p7, RrC4572_p3, RrC4573_p1, RrC4591_p3, RrC4594_p1, RrC4595_p1, RrC4596_p1, RrC4598_p1, RrC4604_p2, RrC460_p4, RrC4618_p1, RrC461_p1, RrC4628_p3, RrC4651_p1, RrC4654_p3, RrC465_p7, RrC4660_p2, RrC4665_p5, RrC466_p1,
RrC4673_p1, RrC467_p2, RrC468_p2, RrC4692_p1, RrC4697_p2, RrC469_p2, RrC46_p4, RrC470_p5, RrC4712_p1, RrC4717_p2, RrC4719_p1, RrC47211_p1, RrC472_p6, RrC4732_p1, RrC4741_p3, RrC4753_p2, RrC4755_p1, RrC4758_p2, RrC4766_p3, RrC4766_p4, RrC4774_p1, RrC4780_p1, RrC4782_p3, RrC4793_p2, RrC47_p10,
RrC4812_p3, RrC4818_p1, RrC481_p7, RrC4823_p2, RrC4824_p1, RrC482_p4, RrC4834_p2, RrC4834_p4, RrC4837_p1, RrC4840_p1, RrC4840_p2, RrC4842_p2, RrC484_p4, RrC4853_p1, RrC4853_p2, RrC487_p4, RrC4885_p3, RrC488_p3, RrC4896_p1, RrC48_p16, RrC48_p17, RrC48_p2, RrC48_p3, RrC4911_p3, RrC4934_p1,
RrC4939_p3, RrC493_p4, RrC4945_p2, RrC4949_p3, RrC4958_p5, RrC49599_p1, RrC4968_p2, RrC4979_p1, RrC4981_p4, RrC4995_p1, RrC499_p4, RrC499_p5, RrC49_p6, RrC4_p23, RrC4_p24, RrC5000_p2, RrC5009_p3, RrC5017_p1, RrC5021_p1, RrC5028_p1, RrC5050_p1, RrC5057_p1, RrC5060_p3, RrC5063_p2, RrC506_p5,
RrC506_p7, RrC5084_p1, RrC510_p1, RrC5128_p2, RrC5130_p1, RrC5132_p1, RrC5135_p2, RrC5135_p3, RrC5139_p1, RrC5147_p2, RrC5148_p2, RrC5148_p3, RrC51575_p1, RrC5160_p2, RrC5161_p2, RrC517_p2, RrC517_p3, RrC5199_p2, RrC51_p1, RrC5200_p1, RrC5201_p1, RrC5213_p1, RrC5221_p2, RrC5224_p3, RrC5225_p1,
RrC522_p2, RrC5235_p3, RrC523_p5, RrC5248_p1, RrC5259_p3, RrC525_p4, RrC527_p6, RrC5282_p3, RrC52_p10, RrC5303_p2, RrC5306_p2, RrC530_p5, RrC5312_p1, RrC5315_p4, RrC5317_p1, RrC5323_p3, RrC533_p3, RrC533_p5, RrC5349_p1, RrC5350_p2, RrC5351_p1, RrC535_p5, RrC5367_p3, RrC5374_p1, RrC538_p4,
RrC538_p6, RrC538_p7, RrC53_p9, RrC5400_p3, RrC5405_p1, RrC5416_p2, RrC5419_p1, RrC5424_p1, RrC5429_p2, RrC54385_p1, RrC544_p6, RrC546_p1, RrC546_p8, RrC547_p1, RrC547_p3, RrC5482_p3, RrC5485_p1, RrC5490_p1, RrC54_p5, RrC54_p8, RrC5504_p1, RrC5504_p2, RrC5508_p1, RrC5510_p2, RrC5511_p2,
RrC5521_p1, RrC5523_p1, RrC5540_p4, RrC5545_p2, RrC554_p7, RrC5551_p1, RrC555_p1, RrC5582_p1, RrC5584_p3, RrC5585_p3, RrC5590_p3, RrC5595_p1, RrC5595_p3, RrC5599_p1, RrC55_p3, RrC55_p4, RrC5604_p1, RrC5611_p1, RrC56176_p1, RrC56285_p1, RrC563_p2, RrC5642_p3, RrC565_p6, RrC565_p7, RrC5662_p1,
RrC5670_p3, RrC5674_p1, RrC567_p4, RrC5710_p1, RrC5712_p2, RrC57167_p1, RrC5721_p1, RrC5721_p2, RrC5725_p1, RrC573_p4, RrC5744_p1, RrC574_p2, RrC5756_p4, RrC5759_p1, RrC576_p3, RrC577_p3, RrC5783_p1, RrC5788_p3, RrC5792_p2, RrC5793_p2, RrC5793_p3, RrC57_p6, RrC5804_p3, RrC580_p2, RrC5811_p1,
RrC581_p2, RrC5823_p1, RrC5826_p3, RrC5837_p3, RrC5839_p1, RrC5839_p3, RrC5839_p4, RrC584_p10, RrC5859_p2, RrC585_p3, RrC585_p4, RrC586_p2, RrC586_p3, RrC5874_p1, RrC5885_p1, RrC5886_p2, RrC5892_p3, RrC5898_p1, RrC5907_p1, RrC591_p10, RrC5920_p1, RrC5925_p1, RrC5935_p2, RrC5941_p3, RrC5944_p1,
RrC595_p6, RrC5966_p1, RrC5975_p2, RrC5980_p1, RrC5988_p3, RrC598_p5, RrC5991_p2, RrC59_p1, RrC6004_p1, RrC600_p6, RrC6010_p2, RrC6012_p1, RrC601_p5, RrC602_p1, RrC602_p4, RrC602_p5, RrC6051_p3, RrC6051_p4, RrC6065_p2, RrC6071_p2, RrC6076_p2, RrC6098_p2, RrC6106_p2, RrC6110_p1, RrC6110_p2,
RrC612_p6, RrC613_p3, RrC614_p9, RrC6160_p2, RrC617_p2, RrC6187_p1, RrC6188_p1, RrC6189_p1, RrC6204_p1, RrC6204_p2, RrC6214_p1, RrC622_p2, RrC623_p5, RrC6242_p2, RrC6244_p1, RrC6257_p3, RrC6259_p2, RrC6261_p2, RrC6265_p1, RrC6279_p2, RrC628_p6, RrC62919_p1, RrC629_p9, RrC62_p6, RrC6308_p2,
RrC630_p7, RrC6323_p1, RrC6325_p3, RrC6334_p4, RrC6339_p1, RrC63447_p1, RrC6347_p1, RrC6356_p1, RrC6357_p3, RrC6361_p3, RrC636_p4, RrC6376_p1, RrC637_p3, RrC637_p4, RrC6394_p1, RrC63970_p1, RrC6409_p2, RrC6409_p3, RrC6413_p2, RrC6416_p1, RrC643_p1, RrC6446_p1, RrC6448_p1, RrC6454_p3, RrC6457_p1,
RrC645_p1, RrC6461_p1, RrC6461_p3, RrC6463_p2, RrC6465_p1, RrC6468_p1, RrC6475_p3, RrC6478_p2, RrC647_p2, RrC6480_p2, RrC6480_p3, RrC6487_p2, RrC648_p8, RrC64_p2, RrC64_p3, RrC6508_p3, RrC6508_p4, RrC6518_p1, RrC651_p2, RrC652_p4, RrC653_p4, RrC6542_p3, RrC6545_p1, RrC657_p2, RrC660_p4,
RrC660_p7, RrC6610_p1, RrC6611_p1, RrC6626_p1, RrC662_p5, RrC6634_p1, RrC6637_p1, RrC6639_p1, RrC6639_p2, RrC663_p2, RrC663_p3, RrC6655_p3, RrC6659_p1, RrC665_p1, RrC6664_p3, RrC666_p2, RrC6670_p1, RrC6683_p1, RrC668_p1, RrC6691_p2, RrC6699_p2, RrC66_p5, RrC671_p2, RrC671_p3, RrC6722_p1,
RrC6734_p2, RrC6734_p3, RrC6751_p2, RrC6759_p3, RrC67_p7, RrC6805_p1, RrC6808_p4, RrC6810_p2, RrC6818_p1, RrC6831_p4, RrC6833_p1, RrC683_p1, RrC6840_p1, RrC6840_p2, RrC684_p3, RrC6855_p3, RrC6856_p1, RrC685_p6, RrC685_p7, RrC6861_p4, RrC6872_p2, RrC6877_p1, RrC687_p4, RrC688_p1, RrC689_p6,
RrC68_p1, RrC68_p12, RrC68_p2, RrC6909_p1, RrC6915_p1, RrC6928_p2, RrC6947_p3, RrC694_p2, RrC6968_p2, RrC6975_p1, RrC6979_p1, RrC6983_p1, RrC69_p1, RrC69_p5, RrC7008_p1, RrC7014_p1, RrC7016_p1, RrC7019_p1, RrC701_p3, RrC7030_p1, RrC7031_p1, RrC7034_p4, RrC7036_p2, RrC705_p2, RrC70_p12,
RrC70_p4, RrC7100_p2, RrC7102_p1, RrC7114_p2, RrC7128_p1, RrC7133_p2, RrC7138_p1, RrC713_p3, RrC713_p4, RrC7146_p1, RrC715_p1, RrC7167_p2, RrC7169_p1, RrC716_p4, RrC7181_p1, RrC7189_p1, RrC7228_p2, RrC723_p1, RrC7248_p2, RrC724_p1, RrC724_p7, RrC725_p3, RrC7270_p2, RrC7274_p1, RrC7288_p1,
RrC7288_p2, RrC729_p3, RrC7303_p1, RrC7304_p2, RrC7310_p1, RrC7317_p2, RrC731_p4, RrC7326_p1, RrC7337_p1, RrC733_p5, RrC7351_p1, RrC7357_p1, RrC736_p1, RrC738_p6, RrC739_p5, RrC740_p4, RrC7452_p1, RrC7462_p2, RrC7470_p1, RrC7472_p2, RrC7482_p1, RrC74_p4, RrC7503_p1, RrC7516_p1, RrC7516_p2,
RrC7520_p1, RrC7525_p1, RrC753_p2, RrC7543_p2, RrC754_p8, RrC7552_p1, RrC7555_p1, RrC7556_p1, RrC755_p4, RrC7569_p4, RrC7573_p1, RrC7580_p2, RrC7582_p1, RrC7587_p1, RrC7589_p2, RrC7604_p1, RrC760_p6, RrC7611_p1, RrC763_p2, RrC7654_p1, RrC7659_p2, RrC765_p1, RrC7671_p1, RrC768_p3, RrC7698_p1,
RrC769_p3, RrC7712_p3, RrC7717_p1, RrC7730_p2, RrC774_p4, RrC7750_p2, RrC7765_p2, RrC7765_p3, RrC7770_p2, RrC7770_p3, RrC777_p4, RrC7781_p1, RrC7781_p3, RrC7783_p2, RrC7798_p1, RrC779_p1, RrC779_p4, RrC77_p11, RrC780_p3, RrC780_p6, RrC7814_p2, RrC7817_p2, RrC781_p2, RrC781_p5, RrC7837_p2,
RrC7839_p1, RrC783_p2, RrC784_p1, RrC7852_p4, RrC7873_p1, RrC7880_p1, RrC7884_p1, RrC7886_p1, RrC7891_p1, RrC7899_p1, RrC7913_p1, RrC7918_p1, RrC791_p3, RrC791_p4, RrC7921_p1, RrC7925_p1, RrC792_p8, RrC793_p3, RrC7941_p3, RrC795_p3, RrC795_p7, RrC7962_p1, RrC796_p4, RrC796_p5, RrC7976_p1,
RrC7977_p2, RrC797_p4, RrC797_p6, RrC7981_p1, RrC7982_p1, RrC798_p6, RrC7996_p1, RrC7996_p3, RrC7_p13, RrC7_p8, RrC7_p9, RrC8000_p1, RrC801_p4, RrC801_p5, RrC801_p6, RrC8026_p1, RrC802_p2, RrC8030_p2, RrC804_p6, RrC8057_p2, RrC8058_p1, RrC8063_p1, RrC8065_p2, RrC807_p1, RrC807_p2,
RrC807_p3, RrC809_p3, RrC809_p5, RrC80_p14, RrC8105_p1, RrC8111_p1, RrC8129_p2, RrC8132_p1, RrC8140_p1, RrC8150_p2, RrC815_p2, RrC8179_p1, RrC8191_p2, RrC8205_p1, RrC8224_p1, RrC8230_p1, RrC8231_p1, RrC8231_p3, RrC823_p3, RrC823_p4, RrC823_p5, RrC8247_p3, RrC824_p2, RrC824_p6, RrC8258_p1,
RrC8259_p1, RrC826_p5, RrC8294_p1, RrC829_p1, RrC829_p5, RrC8307_p1, RrC8309_p2, RrC8311_p1, RrC8323_p2, RrC8329_p1, RrC833_p1, RrC8355_p1, RrC8360_p1, RrC836_p7, RrC8378_p3, RrC8397_p2, RrC8406_p2, RrC841_p4, RrC842_p10, RrC8434_p2, RrC845_p1, RrC845_p2, RrC845_p5, RrC8466_p2, RrC847_p5,
RrC8494_p2, RrC8503_p1, RrC8529_p1, RrC852_p5, RrC852_p6, RrC8545_p1, RrC8545_p2, RrC854_p4, RrC8561_p2, RrC8564_p3, RrC8581_p2, RrC858_p2, RrC859_p3, RrC859_p5, RrC860_p1, RrC862_p5, RrC8634_p1, RrC864_p2, RrC8678_p2, RrC8690_p1, RrC86_p8, RrC8707_p2, RrC8729_p1, RrC8758_p1, RrC876_p4,
RrC8776_p1, RrC8780_p1, RrC8798_p2, RrC87_p16, RrC8805_p2, RrC8807_p1, RrC880_p2, RrC8813_p2, RrC8815_p1, RrC881_p3, RrC8823_p2, RrC8824_p2, RrC884_p3, RrC887_p2, RrC8888_p6, RrC888_p2, RrC8905_p2, RrC8905_p3, RrC8908_p1, RrC8909_p1, RrC8914_p2, RrC8917_p1, RrC892_p1, RrC8943_p2, RrC8948_p1,
RrC894_p3, RrC8958_p2, RrC8981_p1, RrC8983_p2, RrC899_p2, RrC8_p12, RrC8_p13, RrC901_p1, RrC901_p8, RrC9026_p4, RrC9046_p2, RrC9048_p1, RrC9054_p1, RrC9067_p2, RrC907_p3, RrC908_p5, RrC908_p6, RrC908_p7, RrC909_p1, RrC909_p2, RrC9120_p2, RrC9124_p2, RrC912_p4, RrC9145_p1, RrC914_p3,
RrC9169_p1, RrC916_p4, RrC9188_p1, RrC918_p4, RrC919_p1, RrC919_p3, RrC9201_p2, RrC9201_p3, RrC9205_p1, RrC9205_p3, RrC9211_p1, RrC921_p4, RrC9233_p4, RrC9234_p1, RrC9235_p1, RrC923_p3, RrC9242_p1, RrC9253_p1, RrC9267_p1, RrC9285_p2, RrC928_p3, RrC929_p1, RrC92_p4, RrC9312_p1, RrC9317_p1,
RrC931_p3, RrC9362_p1, RrC9365_p1, RrC9365_p2, RrC9368_p2, RrC9389_p1, RrC938_p6, RrC9413_p1, RrC9429_p2, RrC9433_p1, RrC9439_p1, RrC9440_p3, RrC944_p8, RrC9456_p2, RrC946_p1, RrC946_p4, RrC9489_p1, RrC948_p2, RrC949_p6, RrC951_p6, RrC953_p3, RrC9552_p1, RrC9557_p1, RrC9558_p1, RrC9568_p1,
RrC9573_p1, RrC9585_p1, RrC9588_p1, RrC9598_p1, RrC9622_p2, RrC962_p5, RrC9631_p1, RrC9645_p1, RrC9648_p1, RrC9653_p1, RrC965_p4, RrC9663_p1, RrC9672_p2, RrC9682_p2, RrC9688_p1, RrC969_p9, RrC9701_p1, RrC9711_p2, RrC9715_p3, RrC9718_p2, RrC9719_p1, RrC971_p2, RrC9736_p1, RrC973_p5, RrC973_p9,
RrC9747_p2, RrC9751_p2, RrC976_p2, RrC9774_p2, RrC9775_p2, RrC9791_p2, RrC979_p1, RrC97_p6, RrC9802_p2, RrC9818_p1, RrC9847_p1, RrC9883_p1, RrC9903_p2, RrC9906_p2, RrC9908_p2, RrC9910_p1, RrC9947_p2, RrC9978_p1, RrC997_p5, RrC999_p2, RrC9_p12, RrC9_p14, RrC9_p7
